Organism: Fomitopsis schrenkii. Proteins placed by automatic annotation (unreviewed entries).

Sub-pathway: acetoacetate from (S)-3-hydroxy-3-methylglutaryl-CoA
Step 1 of 1: hydroxymethylglutaryl-CoA lyase (EC 4.1.3.4). Genes: FOMPIDRAFT_1087902 (S8EG77)
  (3S)-3-hydroxy-3-methylglutaryl-CoA = acetoacetate + acetyl-CoA [RHEA:24404]

Pathway: (S)-3-hydroxy-3-methylglutaryl-CoA degradation (metabolic intermediate metabolism) in Fomitopsis schrenkii.
